Organism: Vibrio halioticoli NBRC 102217. Proteins placed by automatic annotation (unreviewed entries).

Member: cysteine desulfurase (EC 2.8.1.7). Genes: iscS (VHA01S_083_00040, V5FHT3)
  (sulfur carrier)-H + L-cysteine = (sulfur carrier)-SH + L-alanine [RHEA:43892]

Pathway: iron-sulfur cluster biosynthesis (cofactor biosynthesis) in Vibrio halioticoli NBRC 102217.
